Protein degradation > 26S proteasome > 20S core protease > alpha-type subunits > alpha type-4 component
Ostreococcus lucimarinus, MapMan bin assignment (Mercator4 X4, Ensembl Plants 39)

Identifier: 19.2.1.1.4
Parent bin: Protein degradation > 26S proteasome > 20S core protease > alpha-type subunits

Genes assigned to this bin (1):
- OSTLU_12149 (predicted protein)
